Photobacterium_phosphoreum_MAG_01_testmultiplegenomes (TheMEMOLab/SalmonMicrobialGenomeAtlas_SMGA): Exchange and demand reactions
Organism: Photobacterium phosphoreum
5 reactions.

Boundary reactions, extracellular space, both ways: 5-Amino-4-oxopentanoate; Methane; DGTP; Enterochelin; Fe-enterobactin.